# Predicted complex CALCA-DLX6
Organism: Homo sapiens
Complex Portal accession: CPX-12535

Components:
1. CALCA (Calcitonin, UniProt P01258)
2. DLX6 (Homeobox protein DLX-6, UniProt P56179)

hu.MAP: huMAP3_02711.1
Evidence: machine learning method evidence used in automatic assertion (ECO:0008004)